# O-Antigen repeat unit biosynthesis - Marinitoga piezophila
KEGG pathway mpz00542
Organism: Marinitoga piezophila (Prokaryotes > Bacteria > Thermotogota > Marinitoga)
The steps and any description are KEGG's general ones. This genome's genes are matched to them by orthology.
Class: Metabolism > Glycan biosynthesis and metabolism

[Genes]
- Marpi_1346: UDP-N-acetylmuramyl pentapeptide phosphotransferase/UDP-N-acetylglucosamine-1-phosphate transferase [K02851; EC 2.7.8.33, 2.7.8.35]
